Organism: Sphingorhabdus profundilacus. Proteins placed by automatic annotation (unreviewed entries).

Member: enoyl-[acyl-carrier-protein] reductase (NADH) (EC 1.3.1.9). Genes: fabI (EUU23_01670, A0A6I4LUD0)
  a 2,3-saturated acyl-[ACP] + NAD(+) = a (2E)-enoyl-[ACP] + NADH + H(+) [RHEA:10240]
Member: beta-ketoacyl-[acyl-carrier-protein] synthase III (EC 2.3.1.180). Genes: fabH (EUU23_08950, A0A6I4M0S4)
  malonyl-[ACP] + acetyl-CoA + H(+) = 3-oxobutanoyl-[ACP] + CO2 + CoA [RHEA:12080]
Member: 3-oxoacyl-[acyl-carrier-protein] reductase (EC 1.1.1.100). Genes: fabG (EUU23_00605, A0A6I4LT28)
  a (3R)-hydroxyacyl-[ACP] + NADP(+) = a 3-oxoacyl-[ACP] + NADPH + H(+) [RHEA:17397]
Member: beta-ketoacyl-[acyl-carrier-protein] synthase I (EC 2.3.1.41); beta-ketoacyl-[acyl-carrier-protein] synthase II (EC 2.3.1.179). Genes: fabF (EUU23_00595, A0A6I4LTN2)
  a fatty acyl-[ACP] + malonyl-[ACP] + H(+) = a 3-oxoacyl-[ACP] + holo-[ACP] + CO2 [RHEA:22836]
  (9Z)-hexadecenoyl-[ACP] + malonyl-[ACP] + H(+) = 3-oxo-(11Z)-octadecenoyl-[ACP] + holo-[ACP] + CO2 [RHEA:55040]
Other members. Genes: acpP (EUU23_00600, A0A6I4LVP7), accB (EUU23_08850, A0A6I4M0R1)

Pathway: fatty acid biosynthesis (lipid metabolism) in Sphingorhabdus profundilacus.
